Alloclostridium_intestinigallinarum_corn_gapFilled_adapted (ParkinsonLab/Chicken_microbiome): Reactions with no subsystem (part 1 of 2)
Organism: Candidatus Alloclostridium intestinigallinarum
350 reactions and 16 genes.

1. ATP phosphohydrolase (polar-amino-acid-importing), EC 3.6.3.21
   H2O [cytosol] + ATP [cytosol] + L-Glutamate [extracellular space] → H+ [cytosol] + ADP [cytosol] + Phosphate [cytosol] + L-Glutamate [cytosol]
   Genes: k141_805_3807_2929

2. Bacterial Gram-positive biomass reaction
   0.00516549 TPP + 36.5026 H2O + 41.3099 ATP + 0.131709 L-Methionine + 0.00516549 S-Adenosyl-L-methionine + 0.00516549 NADP + 0.25153 L-Serine + 0.00516549 CoA + 0.302882 L-Glutamate + 0.302882 L-Glutamine + 0.0434226 UTP + 0.172125 L-Aspartate + 0.31049 L-Alanine + 0.475007 Glycine + 0.0652348 GTP + 0.375631 L-Lysine + 0.172125 L-Asparagine + 0.224428 L-Arginine + 0.0632392 L-Tryptophan + 0.204458 L-Phenylalanine + 0.00516549 NAD + 0.128856 L-Tyrosine + 0.0401911 CTP + 0.0660921 L-Cysteine + 0.00516549 Tetrahydrofolate + 0.00516549 10-Formyltetrahydrofolate + 0.21682 L-Threonine + 0.403209 L-Leucine + 0.00516549 Putrescine + 0.0950965 L-Histidine + 0.357087 L-Valine + 0.00516549 Spermidine + 0.313819 L-Isoleucine + 0.0142772 TTP + 0.00189231 Bactoprenyl diphosphate + 0.00516549 FAD + 0.186865 L-Proline + 0.00729432 Co2+ + 0.00729432 fe3 + 0.00729432 Fe2+ + 0.00516549 GSH + 0.0142772 dATP + 0.02779 dGTP + 0.02779 dCTP + 0.00729432 Sulfate + 0.00729432 Ca2+ + 0.00729432 Cu2+ + 0.00729432 Zn2+ + 0.00729432 Mg + 0.00729432 K+ + 0.00729432 Cl- + 0.00729432 Mn2+ + 0.00516549 ACP + 0.00516549 5-Methyltetrahydrofolate + 0.00516549 Pyridoxal phosphate + 0.00516549 Riboflavin + 0.00516549 Heme + 0.00516549 Calomide + 0.00516549 Siroheme + 0.00868944 Phosphatidylglycerol dioctadecanoyl + 0.00868944 Stearoylcardiolipin (B. subtilis) + 0.00868944 Diisoheptadecanoylphosphatidylglycerol + 0.00868944 Isoheptadecanoylcardiolipin (B. subtilis) + 0.00868944 Dianteisoheptadecanoylphosphatidylglycerol + 0.00868944 Anteisoheptadecanoylcardiolipin (B. subtilis) + 0.00868944 phosphatidylethanolamine dioctadecanoyl + 0.00868944 Dianteisoheptadecanoylphosphatidylethanolamine + 0.00868944 Diisoheptadecanoylphosphatidylethanolamine + 0.00189231 tcam + 0.00189231 Peptidoglycan polymer (n subunits) + 0.00189231 glycerol teichoic acid (n=45), linked, unsubstituted + 0.00189231 glycerol teichoic acid (n=45), linked, D-ala substituted + 0.00189231 glycerol teichoic acid (n=45), linked, glucose substituted + 0.00189231 Stearoyllipoteichoic acid (n=24), linked, unsubstituted + 0.00189231 Isoheptadecanoyllipoteichoic acid (n=24), linked, unsubstituted + 0.00189231 Anteisoheptadecanoyllipoteichoic acid (n=24), linked, unsubstituted + 0.00189231 Stearoyllipoteichoic acid (n=24), linked, glucose substituted + 0.00189231 Isoheptadecanoyllipoteichoic acid (n=24), linked, glucose substituted + 0.00189231 Anteisoheptadecanoyllipoteichoic acid (n=24), linked, glucose substituted + 0.00189231 Stearoyllipoteichoic acid (n=24), linked, N-acetyl-D-glucosamine + 0.00189231 Isoheptadecanoyllipoteichoic acid (n=24), linked, N-acetyl-D-glucosamine + 0.00189231 Anteisoheptadecanoyllipoteichoic acid (n=24), linked, N-acetyl-D-glucosamine + 0.00189231 Stearoyllipoteichoic acid (n=24), linked, D-alanine substituted + 0.00189231 Isoheptadecanoyllipoteichoic acid (n=24), linked, D-alanine substituted + 0.00189231 Anteisoheptadecanoyllipoteichoic acid (n=24), linked, D-alanine substituted → 41.257 H+ + 41.257 ADP + 41.2497 Phosphate + 0.285898 PPi + 0.00516549 apo-ACP + 0.00516549 Dimethylbenzimidazole + 0.00516549 Cobinamide + 0.00756924 Peptidoglycan polymer (n-1 subunits) + Biomass  (cytosol)

3. Nicotinate-nucleotide:dimethylbenzimidazole phospho-D-ribosyltransferase, EC 2.4.2.21
   Dimethylbenzimidazole + Nicotinate ribonucleotide ⇌ H+ + Niacin + alpha-Ribazole 5'-phosphate  (cytosol)

4. Nicotinate D-ribonucleotide:diphosphate phosphoribosyltransferase, EC 6.3.4.21, 2.4.2.11
   PRPP + Niacin → PPi + Nicotinate ribonucleotide  (cytosol)

5. ATP:nicotinamide-nucleotide adenylyltransferase, EC 2.7.7.18
   ATP + Nicotinate ribonucleotide ⇌ PPi + Deamido-NAD  (cytosol)

6. deamido-NAD+:ammonia ligase (AMP-forming), EC 6.3.1.5, 6.3.5.1
   ATP + NH3 + Deamido-NAD → 2 H+ + AMP + PPi + NAD  (cytosol)

7. alpha-ribazole 5-phosphate phosphatase, EC 3.1.3.73
   H2O + alpha-Ribazole 5'-phosphate → Phosphate + alpha-Ribazole  (cytosol)

8. Adenosylcobalamin 5'-phosphate synthase, EC 2.7.8.26
   alpha-Ribazole + Adenosylcobinamide-GDP ⇌ H+ + Calomide + GMP  (cytosol)

9. ATP:GMP phosphotransferase, EC 2.7.4.8
   H+ + ATP + GMP ⇌ ADP + GDP  (cytosol)

10. Guanosine 5'-monophosphate phosphohydrolase, EC 3.1.3.5
   H2O + GMP → Phosphate + Guanosine  (cytosol)

11. Guanosine ion-coupled transport
   H+ [extracellular space] + Guanosine [extracellular space] ⇌ H+ [cytosol] + Guanosine [cytosol]
   Genes: k141_768_1637_249

12. transport of guanosine [extraorganism-cytosol](secondary symport)
   H+ [extracellular space] + Guanosine [periplasm] ⇌ H+ [cytosol] + Guanosine [cytosol]
   Genes: k141_768_1637_249

13. ATP:cobinamide Cobeta-adenosyltransferase, EC 2.5.1.17
   ATP + Cobinamide ⇌ Triphosphate + Adenosyl cobinamide  (cytosol)

14. polyphosphate kinase, EC 2.7.4.1
   ATP + PPi ⇌ ADP + Triphosphate  (cytosol)

15. Adenosyl cobinamide kinase, EC 2.7.1.156
   ATP + Adenosyl cobinamide → H+ + ADP + Adenosyl cobinamide phosphate  (cytosol)

16. Adenosyl cobinamide phosphate guanyltransferase, EC 2.7.7.62
   GTP + Adenosyl cobinamide phosphate ⇌ PPi + Adenosylcobinamide-GDP  (cytosol)

17. CoA:apo-[acyl-carrier-protein] pantetheinephosphotransferase, EC 2.7.8.7
   CoA + apo-ACP ⇌ H+ + ACP + Adenosine 3-5-bisphosphate  (cytosol)

18. Adenosine 3',5'-bisphosphate 3'-phosphohydrolase, EC 3.1.3.7
   H2O + Adenosine 3-5-bisphosphate → Phosphate + AMP  (cytosol)

19. Teichoic acid (unsubstituted) export, EC 7.5.2.4, 3.6.3.40
   Peptidoglycan polymer (n-1 subunits) + Prenol-45n teichoic acid ⇌ H+ + glycerol teichoic acid (n=45), linked, unsubstituted + Undecaprenylphosphate  (cytosol)

20. UDP-N-acetylmuramoyl-L-alanyl-gamma-D-glutamyl-meso-2,6-diaminopimeloyl-D-alanyl-D-alanine:undecaprenyl-phosphate phospho-N-acetylmuramoyl-pentapeptide-transferase, EC 2.7.8.13
   UDP-N-acetylmuramoyl-L-alanyl-D-glutamyl-6-carboxy-L-lysyl-D-alanyl- D-alanine + Undecaprenylphosphate ⇌ UMP + Undecaprenyl-diphospho-N-acetylmuramoyl-L-alanyl-D-glutamyl-meso-2-6-diaminopimeloyl-D-alanyl-D-alanine  (cytosol)

21. UDP-N-acetyl-D-glucosamine:undecaprenyl-phosphate N-acetyl-D-glucosamine phosphotransferase, EC 2.7.8.33
   UDP-N-acetylglucosamine + Undecaprenylphosphate ⇌ UMP + Undecaprenyl diphospho N-acetyl-glucosamine  (cytosol)

22. TECA4S
   H2O + 30 UDP-glucose + 30 UDP-N-acetyl-D-galactosamine ⇌ 30 H+ + 30 UMP + 30 UDP + tcam  (cytosol)

23. UDP-N-acetyl-D-mannosamine:N-acetyl-beta-D-glucosaminyldiphosphoundecaprenol beta-1,4-N-acetylmannosaminyltransferase, EC 2.4.1.187
   UDP-N-acetyl-D-mannosamine + Undecaprenyl diphospho N-acetyl-glucosamine ⇌ UDP + N-Acetyl-beta-D-mannosaminyl-1,4-N-acetyl-D- glucosaminyldiphosphoundecaprenol  (cytosol)

24. CDP-glycerol:poly(glycerophosphate) glycerophosphotransferase, EC 2.7.8.12
   45 CDPglycerol + N-Acetyl-beta-D-mannosaminyl-1,4-N-acetyl-D- glucosaminyldiphosphoundecaprenol ⇌ 45 H+ + 45 CMP + Prenol-45n teichoic acid  (cytosol)

25. D-alanine-poly(phosphoribitol) ligase, EC 6.1.1.13
   45 ATP + 45 D-Alanine + Prenol-45n teichoic acid → 90 H+ + 45 AMP + 45 PPi + Prenol-45n teichoic acid-alanine substituted  (cytosol)

26. Teichoic acid (D-alanine substituted) export, EC 7.5.2.4, 3.6.3.40
   Peptidoglycan polymer (n-1 subunits) + Prenol-45n teichoic acid-alanine substituted ⇌ H+ + glycerol teichoic acid (n=45), linked, D-ala substituted + Undecaprenylphosphate  (cytosol)

27. Teichoic acid (glucose substituted) export, EC 7.5.2.4, 3.6.3.40
   Peptidoglycan polymer (n-1 subunits) + Prenol-45n teichoic acid-glucose substituted ⇌ H+ + glycerol teichoic acid (n=45), linked, glucose substituted + Undecaprenylphosphate  (cytosol)

28. Poly(glycerol-phosphate) alpha-glucosyltransferase, EC 2.4.1.52
   45 UDP-glucose + Prenol-45n teichoic acid ⇌ 45 UDP + Prenol-45n teichoic acid-glucose substituted  (cytosol)

29. Peptidoglycan subunit synthesis
   Undecaprenyl-diphospho-N-acetylmuramoyl--N-acetylglucosamine-L-ala-D-glu-meso-2-6-diaminopimeloyl-D-ala-D-ala + Peptidoglycan polymer (n-1 subunits) ⇌ Bactoprenyl diphosphate + Peptidoglycan polymer (n subunits)  (cytosol)

30. Undecaprenyl-diphosphate phosphohydrolase, EC 3.6.1.27
   H2O + Bactoprenyl diphosphate → 2 H+ + Phosphate + Undecaprenylphosphate  (cytosol)

31. glutamate racemase, EC 5.1.1.3
   L-Glutamate ⇌ D-Glutamate  (cytosol)

32. D-Alanine:2-oxoglutarate aminotransferase, EC 2.6.1.21, 2.6.1.10
   2-Oxoglutarate + D-Alanine ⇌ Pyruvate + D-Glutamate  (cytosol)

33. L-Ornithine:2-oxo-acid aminotransferase, EC 2.6.1.13
   2-Oxoglutarate + Ornithine ⇌ L-Glutamate + L-Glutamate5-semialdehyde  (cytosol)

34. L-Glutamate:L-cysteine gamma-ligase (ADP-forming), EC 6.3.2.2
   ATP + L-Glutamate + L-Cysteine → H+ + ADP + Phosphate + gamma-Glutamylcysteine  (cytosol)

35. gamma-L-Glutamyl-L-cysteine:glycine ligase (ADP-forming), EC 6.3.2.3
   ATP + Glycine + gamma-Glutamylcysteine → H+ + ADP + Phosphate + GSH  (cytosol)

36. beta-alanine:2-oxoglutarate aminotransferase, EC 2.6.1.19, 2.6.1.55
   2-Oxoglutarate + beta-Alanine ⇌ L-Glutamate + 3-Oxopropanoate  (cytosol)

37. 7,8-dihydropteroate:L-glutamate ligase (ADP-forming), EC 6.3.2.12
   ATP + L-Glutamate + Dihydropteroate → H+ + ADP + Phosphate + Dihydrofolate  (cytosol)

38. 5,6,7,8-Tetrahydrofolate:NAD+ oxidoreductase, EC 1.5.1.3, 1.5.1.4
   NAD + Tetrahydrofolate ⇌ H+ + NADH + Dihydrofolate  (cytosol)

39. 3-oxopropanoate:NADP+ oxidoreductase (CoA-malonylating), EC 1.2.1.18
   NADP + CoA + 3-Oxopropanoate ⇌ H+ + NADPH + Malonyl-CoA  (cytosol)

40. b-ketoacyl synthetase (Iso-C17:0)
   17 H+ + 12 NADPH + 6 Malonyl-CoA + Isovaleryl-CoA → 6 CO2 + 5 H2O + 12 NADP + 7 CoA + fa11  (cytosol)

41. FACOAL170(ISO), EC 6.2.1.2, 6.2.1.3
   ATP + CoA + fa11 → AMP + PPi + fa11coa  (cytosol)

42. isoheptadecanoyl-glycerol-3-phosphate O-acyltransferase, EC 2.3.1.15
   Glycerol-3-phosphate + fa11coa → CoA + 1-isoheptadecanoyl-sn-glycerol 3-phosphate  (cytosol)

43. isoheptadecanoyl-1-acylglycerol-3-phosphate O-acyltransferase, EC 2.3.1.51
   fa11coa + 1-isoheptadecanoyl-sn-glycerol 3-phosphate → H+ + CoA + 1,2-diisoheptadecanoyl-sn-glycerol 3-phosphate  (cytosol)

44. isoheptadecanoyl-phosphatidate cytidylyltransferase, EC 2.7.7.41
   CTP + 1,2-diisoheptadecanoyl-sn-glycerol 3-phosphate ⇌ H+ + PPi + CDP-1,2-diisoheptadecanoylglycerol  (cytosol)

45. isoheptadecanoyl-CDPdiacylglycerol-serine O-phosphatidyltransferase, EC 2.7.8.8
   L-Serine + CDP-1,2-diisoheptadecanoylglycerol → 2 H+ + CMP + Diisoheptadecanoylphosphatidylserine  (cytosol)

46. isoheptadecanoyl-phosphatidylserine decarboxylase, EC 4.1.1.65
   2 H+ + Diisoheptadecanoylphosphatidylserine ⇌ CO2 + Diisoheptadecanoylphosphatidylethanolamine  (cytosol)

47. isoheptadecanoyl-CDPdiacylglycerol:sn-glycerol-3-phosphate 3-phosphatidyltransferase, EC 2.7.8.5
   Glycerol-3-phosphate + CDP-1,2-diisoheptadecanoylglycerol ⇌ CMP + Diisoheptadecanoylphosphatidylglycerophosphate  (cytosol)

48. isoheptadecanoyl-Phosphatidylglycerophosphate phosphohydrolase, EC 3.1.3.27
   H2O + Diisoheptadecanoylphosphatidylglycerophosphate → H+ + Phosphate + Diisoheptadecanoylphosphatidylglycerol  (cytosol)

49. isoheptadecanoyl-cardiolipin synthase
   2 Diisoheptadecanoylphosphatidylglycerol ⇌ Glycerol + Isoheptadecanoylcardiolipin (B. subtilis)  (cytosol)

50. stearoyl-cardiolipin synthase
   2 Phosphatidylglycerol dioctadecanoyl ⇌ Glycerol + Stearoylcardiolipin (B. subtilis)  (cytosol)

51. anteisoheptadecanoyl-cardiolipin synthase
   2 Dianteisoheptadecanoylphosphatidylglycerol ⇌ Glycerol + Anteisoheptadecanoylcardiolipin (B. subtilis)  (cytosol)

52. Glycerol hydro-lyase, EC 4.2.1.30
   Glycerol → H2O + D-Lactaldehyde  (cytosol)

53. isoheptadecanoyl-phosphatidic acid phosphatase, EC 3.1.3.4
   H2O + 1,2-diisoheptadecanoyl-sn-glycerol 3-phosphate → H+ + Phosphate + 1,2-Diisoheptadecanoyl-sn-glycerol  (cytosol)

54. isoheptadecanoyl-UDP-glucosyltransferase (monoglucosyl)
   UDP-glucose + 1,2-Diisoheptadecanoyl-sn-glycerol ⇌ UDP + Monoglucosyl-1,2 diisoheptadecanoylglycerol  (cytosol)

55. isoheptadecanoyl-UDP-glucosyltransferase (diglucosyl)
   UDP-glucose + Monoglucosyl-1,2 diisoheptadecanoylglycerol ⇌ UDP + Diglucosyl-1,2 diisoheptadecanoylglycerol  (cytosol)

56. isoheptadecanoyl-lipoteichoic acid synthesis (n=24), linked, unsubstituted, EC 2.7.8.12
   24 CDPglycerol + Diglucosyl-1,2 diisoheptadecanoylglycerol ⇌ 24 H+ + 24 CMP + Isoheptadecanoyllipoteichoic acid (n=24), linked, unsubstituted  (cytosol)

57. isoheptadecanoyl-lipoteichoic acid synthesis (n=24), linked, glucose substituted, EC 2.4.1.52
   24 UDP-glucose + Isoheptadecanoyllipoteichoic acid (n=24), linked, unsubstituted ⇌ 24 UDP + Isoheptadecanoyllipoteichoic acid (n=24), linked, glucose substituted  (cytosol)

58. isoheptadecanoyl-lipoteichoic acid synthesis (n=24), linked, N-acetylglucosamine substituted, EC 2.7.8.-
   24 UDP-N-acetylglucosamine + Isoheptadecanoyllipoteichoic acid (n=24), linked, unsubstituted ⇌ 24 UDP + Isoheptadecanoyllipoteichoic acid (n=24), linked, N-acetyl-D-glucosamine  (cytosol)

59. isoheptadecanoyl-lipoteichoic acid synthesis (n=24), unlinked, D-alanine substituted
   24 ATP + 24 D-Alanine + Isoheptadecanoyllipoteichoic acid (n=24), linked, unsubstituted → 48 H+ + 24 AMP + 24 PPi + Isoheptadecanoyllipoteichoic acid (n=24), linked, D-alanine substituted  (cytosol)

60. b-ketoacyl synthetase (Anteiso-C17:0)
   17 H+ + 12 NADPH + 6 Malonyl-CoA + 2-Methylbutyryl-CoA → 6 CO2 + 5 H2O + 12 NADP + 7 CoA + fa12  (cytosol)

61. FACOAL170(anteiso), EC 6.2.1.2, 6.2.1.3
   ATP + CoA + fa12 → AMP + PPi + fa12coa  (cytosol)

62. anteisoheptadecanoyl-glycerol-3-phosphate O-acyltransferase, EC 2.3.1.15
   Glycerol-3-phosphate + fa12coa → CoA + 1-anteisoheptadecanoyl-sn-glycerol 3-phosphate  (cytosol)

63. anteisoheptadecanoyl-1-acylglycerol-3-phosphate O-acyltransferase, EC 2.3.1.51
   fa12coa + 1-anteisoheptadecanoyl-sn-glycerol 3-phosphate → H+ + CoA + 1,2-dianteisoheptadecanoyl-sn-glycerol 3-phosphate  (cytosol)

64. anteisoheptadecanoyl-phosphatidate cytidylyltransferase, EC 2.7.7.41
   CTP + 1,2-dianteisoheptadecanoyl-sn-glycerol 3-phosphate ⇌ H+ + PPi + CDP-1,2-dianteisoheptadecanoylglycerol  (cytosol)

65. anteisoheptadecanoyl-CDPdiacylglycerol-serine O-phosphatidyltransferase, EC 2.7.8.8
   L-Serine + CDP-1,2-dianteisoheptadecanoylglycerol → 2 H+ + CMP + Dianteisoheptadecanoylphosphatidylserine  (cytosol)

66. anteisoheptadecanoyl-phosphatidylserine decarboxylase, EC 4.1.1.65
   2 H+ + Dianteisoheptadecanoylphosphatidylserine ⇌ CO2 + Dianteisoheptadecanoylphosphatidylethanolamine  (cytosol)

67. anteisoheptadecanoyl-CDPdiacylglycerol:sn-glycerol-3-phosphate 3-phosphatidyltransferase, EC 2.7.8.5
   Glycerol-3-phosphate + CDP-1,2-dianteisoheptadecanoylglycerol ⇌ CMP + Dianteisoheptadecanoylphosphatidylglycerophosphate  (cytosol)

68. anteisoheptadecanoyl-Phosphatidylglycerophosphate phosphohydrolase, EC 3.1.3.27
   H2O + Dianteisoheptadecanoylphosphatidylglycerophosphate → H+ + Phosphate + Dianteisoheptadecanoylphosphatidylglycerol  (cytosol)

69. anteisoheptadecanoyl-phosphatidic acid phosphatase, EC 3.1.3.4
   H2O + 1,2-dianteisoheptadecanoyl-sn-glycerol 3-phosphate → H+ + Phosphate + 1,2-Dianteisoheptadecanoyl-sn-glycerol  (cytosol)

70. anteisoheptadecanoyl-UDP-glucosyltransferase (monoglucosyl)
   UDP-glucose + 1,2-Dianteisoheptadecanoyl-sn-glycerol ⇌ UDP + Monoglucosyl-1,2 dianteisoheptadecanoylglycerol  (cytosol)

71. anteisoheptadecanoyl-UDP-glucosyltransferase (diglucosyl)
   UDP-glucose + Monoglucosyl-1,2 dianteisoheptadecanoylglycerol ⇌ UDP + Diglucosyl-1,2 dianteisoheptadecanoylglycerol  (cytosol)

72. anteisoheptadecanoyl-lipoteichoic acid synthesis (n=24), linked, unsubstituted, EC 2.7.8.12
   24 CDPglycerol + Diglucosyl-1,2 dianteisoheptadecanoylglycerol ⇌ 24 H+ + 24 CMP + Anteisoheptadecanoyllipoteichoic acid (n=24), linked, unsubstituted  (cytosol)

73. anteisoheptadecanoyl-lipoteichoic acid synthesis (n=24), linked, glucose substituted, EC 2.4.1.52
   24 UDP-glucose + Anteisoheptadecanoyllipoteichoic acid (n=24), linked, unsubstituted ⇌ 24 UDP + Anteisoheptadecanoyllipoteichoic acid (n=24), linked, glucose substituted  (cytosol)

74. anteisoheptadecanoyl-lipoteichoic acid synthesis (n=24), linked, N-acetylglucosamine substituted, EC 2.7.8.-
   24 UDP-N-acetylglucosamine + Anteisoheptadecanoyllipoteichoic acid (n=24), linked, unsubstituted ⇌ 24 UDP + Anteisoheptadecanoyllipoteichoic acid (n=24), linked, N-acetyl-D-glucosamine  (cytosol)

75. anteisoheptadecanoyl-lipoteichoic acid synthesis (n=24), unlinked, D-alanine substituted
   24 ATP + 24 D-Alanine + Anteisoheptadecanoyllipoteichoic acid (n=24), linked, unsubstituted → 48 H+ + 24 AMP + 24 PPi + Anteisoheptadecanoyllipoteichoic acid (n=24), linked, D-alanine substituted  (cytosol)

76. L-glutamate 5-semialdehyde dehydratase (spontaneous)
   L-Glutamate5-semialdehyde → H+ + H2O + 1-Pyrroline-5-carboxylate  (cytosol)

77. L-Proline:NAD+ 5-oxidoreductase, EC 1.5.1.2
   2 H+ + NADH + 1-Pyrroline-5-carboxylate → NAD + L-Proline  (cytosol)

78. D-Glucose-ABC transport, EC 7.5.2.-
   H2O [cytosol] + ATP [cytosol] + D-Glucose [extracellular space] → H+ [cytosol] + D-Glucose [cytosol] + ADP [cytosol] + Phosphate [cytosol]
   Genes: k141_807_5613_6746

79. D-Glucose-1-phosphate:riboflavin 5'-phosphotransferase, EC 2.7.1.42
   Glucose-1-phosphate + Riboflavin ⇌ D-Glucose + FMN  (cytosol)

80. rxn11139
   Maltose + Phosphate ⇌ D-Glucose + Glucose-1-phosphate  (cytosol)

81. ATP:D-glucose 6-phosphotransferase, EC 2.7.1.1, 2.7.1.2
   D-Glucose + ATP → H+ + ADP + D-glucose-6-phosphate  (cytosol)

82. myo-Inositol Synthesis, EC 3.1.3.25
   H2O + D-glucose-6-phosphate → Phosphate + L-Inositol  (cytosol)

83. Myo-inositol transporter 1
   H+ [extracellular space] + L-Inositol [extracellular space] ⇌ H+ [cytosol] + L-Inositol [cytosol]
   Genes: k141_807_5613_6746

84. Na+/myo-inositol symporter (periplasm)
   Na+ [extracellular space] + L-Inositol [extracellular space] ⇌ L-Inositol [cytosol] + Na+ [cytosol]
   Genes: k141_807_5613_6746

85. ATP:FMN adenylyltransferase, EC 2.7.7.2
   ATP + FMN ⇌ PPi + FAD  (cytosol)

86. ATP phosphohydrolase (polar-amino-acid-importing), EC 3.6.3.21
   H2O [cytosol] + ATP [cytosol] + L-Lysine [extracellular space] → H+ [cytosol] + ADP [cytosol] + Phosphate [cytosol] + L-Lysine [cytosol]
   Genes: k141_805_3807_2929

87. ATP phosphohydrolase (polar-amino-acid-importing), EC 3.6.3.21
   H2O [cytosol] + ATP [cytosol] + L-Aspartate [extracellular space] → H+ [cytosol] + ADP [cytosol] + Phosphate [cytosol] + L-Aspartate [cytosol]
   Genes: k141_805_3807_2929

88. L-aspartate 1-carboxy-lyase (beta-alanine-forming), EC 4.1.1.11
   H+ + L-Aspartate → CO2 + beta-Alanine  (cytosol)

89. L-aspartate : fumarate oxidoreductase (deaminating), EC 1.4.3.16
   L-Aspartate + Fumarate → H+ + Iminoaspartate + Succinate  (cytosol)

90. Transport of succinate, extracellular, EC 2.A.56.-.-
   2 H+ [extracellular space] + Succinate [extracellular space] ⇌ 2 H+ [cytosol] + Succinate [cytosol]

91. RXN-8807, EC 2.8.3.18
   Acetyl-CoA + Succinate ⇌ Acetate + Succinyl-CoA  (cytosol)

92. acetate reversible transport via proton symport, EC 2.A.1.13.-
   H+ [extracellular space] + Acetate [extracellular space] ⇌ H+ [cytosol] + Acetate [cytosol]

93. Succinyl-CoA:glycine C-succinyl-transferase(decarboxylating), EC 2.3.1.37
   H+ + Glycine + Succinyl-CoA → CO2 + CoA + 5-Aminolevulinate  (cytosol)

94. 5-aminolevulinate hydro-lyase (adding 5-aminolevulinate and cyclizing; porphobilinogen-forming), EC 4.2.1.24
   2 5-Aminolevulinate → H+ + 2 H2O + Porphobilinogen  (cytosol)

95. porphobilinogen:(4-[2-carboxyethyl]-3-[carboxymethyl]pyrrol-2-yl)methyltransferase (hydrolysing), EC 2.5.1.61, 4.3.1.8
   H2O + 4 Porphobilinogen → 4 NH3 + Hydroxymethylbilane  (cytosol)

96. Hydroxymethylbilane hydro-lyase(cyclizing), EC 4.2.1.75
   Hydroxymethylbilane ⇌ H2O + UroporphyrinogenIII  (cytosol)

97. S-Adenosyl-L-methionine:uroporphyrin-III C-methyltransferase, EC 2.1.1.107
   2 S-Adenosyl-L-methionine + UroporphyrinogenIII ⇌ H+ + 2 S-Adenosyl-homocysteine + Precorrin 2  (cytosol)

98. S-Adenosyl-L-methionine:glycine N-methyltransferase, EC 2.1.1.20
   S-Adenosyl-L-methionine + Glycine ⇌ H+ + S-Adenosyl-homocysteine + Sarcosine  (cytosol)

99. S-adenosyl-L-methionine:N,N-dimethylglycine N-methyltransferase, EC 2.1.1.-, 2.1.1.157, 2.1.1.161
   H+ + S-Adenosyl-homocysteine + BET → S-Adenosyl-L-methionine + Dimethylglycine  (cytosol)

100. coproporphyrinogen-III:S-adenosyl-L-methionine oxidoreductase(decarboxylating), EC 1.3.98.3
   2 S-Adenosyl-L-methionine + CoproporphyrinogenIII → 2 CO2 + 2 L-Methionine + ProtoporphyrinogenIX + 2 5'-Deoxyadenosine  (cytosol)

101. L-methionine reversible transport via proton symport
   H+ [extracellular space] + L-Methionine [extracellular space] ⇌ H+ [cytosol] + L-Methionine [cytosol]

102. protoporphyrinogen oxidase (anaerobic), EC 1.3.3.4
   3 Fumarate + ProtoporphyrinogenIX → Protoporphyrin + 3 Succinate  (cytosol)

103. protoheme ferro-lyase (protoporphyrin-forming), EC 4.99.1.1
   Fe2+ + Protoporphyrin ⇌ 2 H+ + Heme  (cytosol)

104. heme-transporting ATPase, EC 3.6.3.41
   H2O [cytosol] + ATP [cytosol] + Heme [cytosol] → H+ [cytosol] + ADP [cytosol] + Phosphate [cytosol] + Heme [extracellular space]

105. 5-deoxyadenosine phosphorylase
   Phosphate + 5'-Deoxyadenosine → Adenine + 5-Deoxyribose-1-phosphate  (cytosol)

106. AMP:diphosphate phospho-D-ribosyltransferase, EC 2.4.2.8
   PRPP + Adenine → H+ + AMP + PPi  (cytosol)

107. Methylthioadenosine methylthioribohydrolase, EC 3.2.2.9, 3.2.2.16
   H2O + 5-Methylthioadenosine ⇌ Adenine + 5-Methylthio-D-ribose  (cytosol)

108. 5-Methylthio-D-ribose transport in/out via proton symport
   H+ [extracellular space] + 5-Methylthio-D-ribose [extracellular space] ⇌ H+ [cytosol] + 5-Methylthio-D-ribose [cytosol]

109. S-methyl-5-thioribose-1-phosphate isomerase
   5-Deoxyribose-1-phosphate ⇌ 5-deoxy-D-ribulose-1-phosphate-c0  (cytosol)

110. 5-deoxyribulose-1-phosphate aldolase, EC 4.1.2.62
   5-deoxy-D-ribulose-1-phosphate-c0 ⇌ Acetaldehyde + Glycerone-phosphate  (cytosol)

111. acetaldehyde transport via diffusion (extracellular to periplasm)
   Acetaldehyde [cytosol] ⇌ Acetaldehyde [extracellular space]

112. Acetaldehyde:NAD+ oxidoreductase, EC 1.2.1.3, 1.1.1.70
   H2O + NAD + Acetaldehyde → 2 H+ + NADH + Acetate  (cytosol)

113. glycerone phosphate:iminosuccinate alkyltransferase (cyclizing), EC 2.5.1.72
   Glycerone-phosphate + Iminoaspartate → 2 H2O + Phosphate + Quinolinate  (cytosol)

114. Nicotinate-nucleotide:pyrophosphate phosphoribosyltransferase (carboxylating), EC 2.4.2.19
   H+ + PRPP + Quinolinate → CO2 + PPi + Nicotinate ribonucleotide  (cytosol)

115. L-aspartate oxidase
   L-Aspartate + Glycerone-phosphate + FAD → 2 H2O + Phosphate + FADH2 + Quinolinate  (cytosol)

116. dimethylglycine dehydrogenase, EC 1.5.99.2
   H+ + H2O + FAD + Dimethylglycine ⇌ FADH2 + Formaldehyde + Sarcosine  (cytosol)

117. formaldehyde transport via diffusion (extracellular to periplasm)
   Formaldehyde [cytosol] ⇌ Formaldehyde [extracellular space]

118. methanol:NAD+ oxidoreductase, EC 1.1.1.244
   NAD + Methanol ⇌ H+ + NADH + Formaldehyde  (cytosol)

119. sirohydrochlorin dehydrogenase
   NADP + Precorrin 2 ⇌ 2 H+ + NADPH + Sirohydrochlorin  (cytosol)

120. sirohydrochlorin ferrochelatase
   Fe2+ + Sirohydrochlorin ⇌ 2 H+ + Siroheme  (cytosol)

121. Uroporphyrinogen-III carboxy-lyase, EC 4.1.1.37
   4 H+ + UroporphyrinogenIII → 4 CO2 + CoproporphyrinogenIII  (cytosol)

122. ATP phosphohydrolase (polar-amino-acid-importing), EC 3.6.3.21, 3.A.1.3.-
   H2O [cytosol] + ATP [cytosol] + L-Arginine [extracellular space] → H+ [cytosol] + ADP [cytosol] + Phosphate [cytosol] + L-Arginine [cytosol]
   Genes: k141_805_3807_2929

123. L-Arginine iminohydrolase, EC 3.5.3.6
   H2O + L-Arginine → NH3 + Citrulline  (cytosol)

124. Carbamoyl-phosphate:L-ornithine carbamoyltransferase, EC 2.1.3.3
   Carbamoylphosphate + Ornithine ⇌ H+ + Phosphate + Citrulline  (cytosol)

125. ornithine transport via ABC system, EC 3.6.3.21
   H2O [cytosol] + ATP [cytosol] + Ornithine [extracellular space] → H+ [cytosol] + ADP [cytosol] + Phosphate [cytosol] + Ornithine [cytosol]
   Genes: k141_805_3807_2929

126. choline transport via ABC system
   H2O [cytosol] + ATP [cytosol] + Choline [extracellular space] → H+ [cytosol] + ADP [cytosol] + Phosphate [cytosol] + Choline [cytosol]
   Genes: k141_807_5613_6746

127. rxn12191, EC 1.1.1.-, 1.1.1.1
   NADP + Choline ⇌ H+ + NADPH + Betaine aldehyde  (cytosol)

128. p-Cumic alcohol:NADP+ oxidoreductase, EC 1.2.1.8
   H2O + NADP + Betaine aldehyde ⇌ 2 H+ + NADPH + BET  (cytosol)

129. 1-O-(4-Hydroxy-3,5-dimethoxycinnamoyl)-beta-D-glucose:choline 1-O-(4-Hydroxy-3,5-dimethoxycinnamoyl)transferase, EC 2.3.1.91
   beta-D-Glucose + Sinapine ⇌ Choline + 1-O-Sinapoyl-beta-D-glucose  (cytosol)

130. D-galactose transport via ABC system
   H2O [cytosol] + ATP [cytosol] + Galactose [extracellular space] → H+ [cytosol] + ADP [cytosol] + Phosphate [cytosol] + Galactose [cytosol]
   Genes: k141_807_5613_6746

131. ATP:D-galactose 1-phosphotransferase, EC 2.7.1.6
   ATP + Galactose → H+ + ADP + D-Galactose 1-phosphate  (cytosol)

132. putrescine transport via ABC system, EC 3.6.3.31
   H2O [cytosol] + ATP [cytosol] + Putrescine [extracellular space] → H+ [cytosol] + ADP [cytosol] + Phosphate [cytosol] + Putrescine [cytosol]
   Genes: k141_807_5613_6746

133. carboxyspermidine:NADP+ oxidoreductase, EC 1.5.1.-, 1.5.1.43
   H+ + NADPH + Putrescine + L-Aspartate4-semialdehyde ⇌ H2O + NADP + (2S)-2-amino-5-[(3-aminopropyl)amino]pentanoate  (cytosol)

134. carboxyspermidine carboxy-lyase (spermidine-forming), EC 4.1.1.-, 4.1.1.96
   H+ + (2S)-2-amino-5-[(3-aminopropyl)amino]pentanoate → CO2 + Spermidine  (cytosol)

135. ATP phosphohydrolase (polar-amino-acid-importing), EC 3.6.3.21
   H2O [cytosol] + ATP [cytosol] + L-Histidine [extracellular space] → H+ [cytosol] + ADP [cytosol] + Phosphate [cytosol] + L-Histidine [cytosol]
   Genes: k141_805_3807_2929

136. nonpolar-amino-acid-transporting ATPase, EC 3.6.3.22
   H2O [cytosol] + ATP [cytosol] + L-Proline [extracellular space] → H+ [cytosol] + ADP [cytosol] + Phosphate [cytosol] + L-Proline [cytosol]
   Genes: k141_805_3807_2929

137. D-xylose transport via ABC system
   H2O [cytosol] + ATP [cytosol] + Xylose [extracellular space] → H+ [cytosol] + ADP [cytosol] + Phosphate [cytosol] + Xylose [cytosol]
   Genes: k141_807_5613_6746

138. D-xylose transport in via proton symport
   Xylose [extracellular space] + H+ [extracellular space] ⇌ H+ [cytosol] + Xylose [cytosol]

139. nonpolar-amino-acid-transporting ATPase, EC 3.6.3.22
   H2O [cytosol] + ATP [cytosol] + L-Valine [extracellular space] → H+ [cytosol] + ADP [cytosol] + Phosphate [cytosol] + L-Valine [cytosol]
   Genes: k141_805_3807_2929

140. ATP phosphohydrolase (polar-amino-acid-importing), EC 3.6.3.21
   H2O [cytosol] + ATP [cytosol] + L-Threonine [extracellular space] → H+ [cytosol] + ADP [cytosol] + Phosphate [cytosol] + L-Threonine [cytosol]
   Genes: k141_805_3807_2929

141. L-arabinose transport via ABC system
   H2O [cytosol] + ATP [cytosol] + L-Arabinose [extracellular space] → H+ [cytosol] + ADP [cytosol] + Phosphate [cytosol] + L-Arabinose [cytosol]
   Genes: k141_807_5613_6746

142. spermidine transport via ABC system, EC 3.6.3.31
   H2O [cytosol] + ATP [cytosol] + Spermidine [extracellular space] → H+ [cytosol] + ADP [cytosol] + Phosphate [cytosol] + Spermidine [cytosol]
   Genes: k141_807_5613_6746

143. Alanine-Sodium symporter
   L-Alanine [extracellular space] + Na+ [extracellular space] ⇌ L-Alanine [cytosol] + Na+ [cytosol]
   Genes: k141_1111_41_1246

144. L-alanine transport in via proton symport
   H+ [extracellular space] + L-Alanine [extracellular space] ⇌ H+ [cytosol] + L-Alanine [cytosol]
   Genes: k141_1111_41_1246

145. alanine racemase, EC 5.1.1.10, 5.1.1.1
   L-Alanine ⇌ D-Alanine  (cytosol)

146. stearoyl-lipoteichoic acid synthesis (n=24), unlinked, D-alanine substituted
   24 ATP + 24 D-Alanine + Stearoyllipoteichoic acid (n=24), linked, unsubstituted → 48 H+ + 24 AMP + 24 PPi + Stearoyllipoteichoic acid (n=24), linked, D-alanine substituted  (cytosol)

147. D-Amino acid dehydrogenase, EC 1.4.99.6
   H+ + H2O + FAD + D-Alanine → Pyruvate + NH3 + FADH2  (cytosol)

148. L-amino acid ligase (Ala-Ala)
   ATP + 2 L-Alanine → H+ + ADP + Phosphate + Ala-Ala  (cytosol)

149. UDP-N-acetylmuramoyl-L-alanyl-D-glutamyl-meso-2,6-diaminoheptanedioate:D-alanyl-D-alanine ligase(ADP-forming), EC 6.3.2.10, 6.3.2.15
   ATP + UDP-N-acetylmuramoyl-L-alanyl-D-gamma-glutamyl-meso-2-6-diaminopimelate + Ala-Ala → H+ + ADP + Phosphate + UDP-N-acetylmuramoyl-L-alanyl-D-glutamyl-6-carboxy-L-lysyl-D-alanyl- D-alanine  (cytosol)

150. INSt2r
   H+ [extracellular space] + Inosine [extracellular space] ⇌ H+ [cytosol] + Inosine [cytosol]
   Genes: k141_546_561_2120

151. transport of inosine [extraorganism-cytosol](secondary symport)
   H+ [extracellular space] + Inosine [periplasm] ⇌ H+ [cytosol] + Inosine [cytosol]
   Genes: k141_546_561_2120

152. ADNt2r
   H+ [extracellular space] + Adenosine [extracellular space] ⇌ H+ [cytosol] + Adenosine [cytosol]
   Genes: k141_546_561_2120

153. transport of adenosine [extraorganism-cytosol](secondary symport)
   H+ [extracellular space] + Adenosine [periplasm] ⇌ H+ [cytosol] + Adenosine [cytosol]
   Genes: k141_546_561_2120